Organism: Streptosporangium minutum. Proteins placed by automatic annotation (unreviewed entries).

Member: coproporphyrinogen III oxidase (coproporphyrin-forming) (EC 1.3.3.15). Genes: CA984_28885 (A0A243RDI8)
  coproporphyrinogen III + 3 O2 = coproporphyrin III + 3 H2O2 [RHEA:43436]
Member: coproporphyrin ferrochelatase (EC 4.99.1.9). Genes: cpfC (CA984_13295, A0A243RPE1)
  Fe-coproporphyrin III + 2 H(+) = coproporphyrin III + Fe(2+) [RHEA:49572]

Pathway: protoheme biosynthesis (porphyrin-containing compound metabolism) in Streptosporangium minutum.
